Benzoate degradation - Streptomyces laculatispora
KEGG pathway slai00362
Organism: Streptomyces laculatispora (Prokaryotes > Bacteria > Actinomycetota > Streptomyces)
Derived from the reference map by orthology, which does not show that the pathway is active here.
Only part of this genome's gene assignments is listed here.
Class: Metabolism > Xenobiotics biodegradation and metabolism

## Reactions
- 3,4-Dihydroxybenzoate => 3-Carboxy-cis,cis-muconate. 3,4-Dihydroxybenzoate + Oxygen <=> 3-Carboxy-cis,cis-muconate (R01631, EC 1.13.11.3). Catalysed by protocatechuate 3,4-dioxygenase, alpha subunit: pcaG (P8A22_01965); protocatechuate 3,4-dioxygenase, beta subunit: pcaH (P8A22_01970).
- Acetoacetyl-CoA => Acetyl-CoA. 2 Acetyl-CoA <=> CoA + Acetoacetyl-CoA (R00238, EC 2.3.1.9). Catalysed by acetyl-CoA C-acetyltransferase: P8A22_04280, P8A22_07185, P8A22_11805, P8A22_22600, P8A22_23795, P8A22_27450, P8A22_33555, P8A22_36865.
